Organism: Georgenia ruanii. Proteins placed by automatic annotation (unreviewed entries).

Sub-pathway: N(2)-acetyl-L-ornithine from L-glutamate
Step 1 of 4: amino-acid N-acetyltransferase (EC 2.3.1.1); glutamate N-acetyltransferase (EC 2.3.1.35). Genes: argJ (GB882_16495, A0A7J9V2U7)
  L-glutamate + acetyl-CoA = N-acetyl-L-glutamate + CoA + H(+) [RHEA:24292]
  N(2)-acetyl-L-ornithine + L-glutamate = N-acetyl-L-glutamate + L-ornithine [RHEA:15349]
Step 2 of 4: acetylglutamate kinase (EC 2.7.2.8). Genes: argB (GB882_16490, A0A7J9V0Y5)
  N-acetyl-L-glutamate + ATP = N-acetyl-L-glutamyl 5-phosphate + ADP [RHEA:14629]
Step 4 of 4: acetylornithine transaminase (EC 2.6.1.11). Genes: argD (GB882_16485, A0A7J9V0R4)
  N(2)-acetyl-L-ornithine + 2-oxoglutarate = N-acetyl-L-glutamate 5-semialdehyde + L-glutamate [RHEA:18049]

Sub-pathway: carbamoyl phosphate from bicarbonate
Step 1 of 1: carbamoyl-phosphate synthase (glutamine-hydrolyzing) (EC 6.3.5.5). Genes: carA (GB882_08615, A0A7J9UVV4)
  hydrogencarbonate + L-glutamine + 2 ATP + H2O = carbamoyl phosphate + L-glutamate + 2 ADP + phosphate + 2 H(+) [RHEA:18633]
  L-glutamine + H2O = L-glutamate + NH4(+) [RHEA:15889]
Step 1 of 1: carbamoyl-phosphate synthase (glutamine-hydrolyzing) (EC 6.3.5.5); carbamoyl-phosphate synthase (ammonia) (EC 6.3.4.16). Genes: carB (GB882_08610, A0A7J9UVU7)
  hydrogencarbonate + L-glutamine + 2 ATP + H2O = carbamoyl phosphate + L-glutamate + 2 ADP + phosphate + 2 H(+) [RHEA:18633]
  hydrogencarbonate + NH4(+) + 2 ATP = carbamoyl phosphate + 2 ADP + phosphate + 2 H(+) [RHEA:18029]

Sub-pathway: L-arginine from L-ornithine and carbamoyl phosphate
Step 2 of 3: argininosuccinate synthase (EC 6.3.4.5). Genes: argG (GB882_16475, A0A7J9V2C1)
  L-citrulline + L-aspartate + ATP = 2-(N(omega)-L-arginino)succinate + AMP + diphosphate + H(+) [RHEA:10932]
Step 3 of 3: argininosuccinate lyase (EC 4.3.2.1). Genes: argH (GB882_16460, A0A7J9V058)
  2-(N(omega)-L-arginino)succinate = fumarate + L-arginine [RHEA:24020]

Not placed at a step:
Other members. Genes: argR (GB882_16480, A0A7J9V055), GB882_16500 (A0A7J9V067)

Pathway: L-arginine biosynthesis (amino-acid biosynthesis) in Georgenia ruanii.
